Organism: Zea mays Ms71
Source: MaizeGDB_E2P2_Ms71 E2P2 pathway table (computationally predicted pathway/genome database)

Steps:
1. D-myo-inositol (1,3,4)-trisphosphate + ATP => H+ + D-myo-inositol (1,3,4,6)-tetrakisphosphate + ADP (EC 2.7.1.159)
   no enzyme is linked to this step in the database
2. D-myo-inositol (1,3,4,6)-tetrakisphosphate + ATP => H+ + 1D-myo-inositol (1,2,3,4,6)-pentakisphosphate + ADP (EC 2.7.1)
   no enzyme is linked to this step in the database
3. 1D-myo-inositol (1,2,3,4,6)-pentakisphosphate + ATP => H+ + phytate + ADP (EC 2.7.1.140)
   no enzyme is linked to this step in the database
4. D-myo-inositol (1,3,4)-trisphosphate + ATP => H+ + D-myo-inositol (1,3,4,5)-tetrakisphosphate + ADP (EC 2.7.1.159)
   enzyme: inositol-1,3,4-trisphosphate 5/6-kinase, encoded by Zm00035ab025120, Zm00035ab026020, Zm00035ab056630, Zm00035ab057370, Zm00035ab098640, Zm00035ab115620, Zm00035ab249640, Zm00035ab331610, Zm00035ab334420, Zm00035ab387370, Zm00035ab414070, Zm00035ab425090, Zm00035ab430380
5. D-myo-inositol (1,3,4,5)-tetrakisphosphate + ATP => H+ + D-myo-inositol 1,3,4,5,6-pentakisphosphate + ADP (EC 2.7.1.151)
   enzyme: inositol-polyphosphate multikinase, encoded by Zm00035ab078420, Zm00035ab251130, Zm00035ab298170, Zm00035ab314240
6. D-myo-inositol (1,3,4,6)-tetrakisphosphate + ATP => H+ + D-myo-inositol 1,3,4,5,6-pentakisphosphate + ADP (EC 2.7.1.140)
   enzyme: inositol-tetrakisphosphate 5-kinase, encoded by Zm00035ab078420, Zm00035ab251130, Zm00035ab298170, Zm00035ab314240
   follows step 1
7. ATP + D-myo-inositol 1,3,4,5,6-pentakisphosphate => ADP + phytate + H+ (EC 2.7.1.158)
   enzyme: inositol-pentakisphosphate 2-kinase, encoded by Zm00035ab068750, Zm00035ab449830
   follows step 5

Genes (19): Zm00035ab025120, Zm00035ab026020, Zm00035ab056630, Zm00035ab057370, Zm00035ab098640, Zm00035ab115620, Zm00035ab249640, Zm00035ab331610, Zm00035ab334420, Zm00035ab387370, Zm00035ab414070, Zm00035ab425090, Zm00035ab430380, Zm00035ab078420, Zm00035ab251130, Zm00035ab298170, Zm00035ab314240, Zm00035ab068750, Zm00035ab449830

This is the pathway lipid-dependent phytate biosynthesis II (via Ins(1,3,4)P3)

Identifier: PWY-4562
Synonyms: lipid-dependent phytic acid biosynthesis II (via Ins(1,3,4)P3); lipid-dependent InsP6 biosynthesis II (via Ins(1,3,4)P3)
Pathway class: Cyclitol Degradation; Cyclitols Biosynthesis
Linked pathways: D-myo-inositol 1,3,4,5,6-pentakisphosphate -> lipid-dependent phytate biosynthesis I (via Ins(1,4,5)P3)

Summary (from the reference record of this pathway):
General Information: Phytate (phytic acid) is the most abundant myo-inositol phosphate (hexakisphosphate) in plant cells. Phytate serves as a storage form of myo-inositol, phosphate and mineral nutrients for utilization during seed germination and seedling growth. It is deposited within single-membrane storage organelles referred to as protein bodies and is usually present as mixed complexes with minerals (K+, Mg2+, Ca2+, Fe2+, Zn2+) known as phytin [PMID 11590064, 8744268]. Up to 80% of the total seed phosphorus is stored in phytin [PMID 15700415]. Although phytate is found in large quantities in seeds, it is also present in other plant tissues and organs such as pollen, roots, tuber and turions (for review see [PMID 14568069]). The potential of phytate to form very stable complexes with mineral and proteins confers upon this molecule its notorious antinutritional properties. Humans and monogastric animals lack the hydrolytic phytases in their digestive tract. Therefore, the high concentrations of phytate in food grains and its ability to chelate mineral cations compromise mineral absorption. Undigested phytate in animal waste also contributes to eutrophication and environmental phosphorus pollution [PMID 11590064, 11906835]. Currently, little is known of the biosynthesis of phytate. There appears to be several routes of synthesis: a lipid-dependent route which uses Ins(1,4,5)P3 produced from phosphatidylinositol 4,5-biphosphate hydrolysis by phospholipase C (see phospholipases), and a lipid-independent route relying on the phosphorylation of myo-inositol or Ins(3)P. This Pathway in Plants: In this pathway, phytate is also obtained from the successive phosphorylation of Ins(1,4,5)P3 released from PtdIns(4,5)P2 (phosphatidylinositol 4,5-biphosphate) by the action of a specific phospholipase C, as is the case in lipid-dependent phytate biosynthesis I (via Ins(1,4,5)P3). The utilization of lipid-derived Ins(1,4,5)P3, however, is indirect in that it first requires the conversion of Ins(1,4,5)P3 to Ins(1,3,4)P3. This presumably occurs through the action of a 3-kinase which produces Ins(1,3,4,5)P4, which is then hydrolyzed by a 5-phosphatase to produce Ins(1,3,4)P3 [PMID 14568069]. Ins(1,3,4)P3 is then converted by a type of Ins trisphosphate kinases which do not recognize Ins(1,4,5)P3 as substrate: an Ins(1,3,4)P3 5-/6-kinase. The following phosphorylation steps are catalyzed by the same enzymes used in lipid-dependent phytate biosynthesis I (via Ins(1,4,5)P3): an Ins(1,4,5)P3 3-/5-/6-kinase, which in Arabidopsis thaliana is encoded by two genes, AtIPK2α andAtIPK2β; and an inositol polyphosphate 2-kinase, encoded by the Arabidopsis AtIPK1 gene. All of these proteins can catalyze the conversion of several inositol phosphates.
